Naphthalene degradation - Nonomuraea gerenzanensis
KEGG pathway ngn00626
Organism: Nonomuraea gerenzanensis (Prokaryotes > Bacteria > Actinomycetota > Nonomuraea)
The steps and any description are KEGG's general ones. This genome's genes are matched to them by orthology.
Only part of this genome's gene assignments is listed here.
Class: Metabolism > Xenobiotics biodegradation and metabolism

[Reactions]
* 1-Hydroxymethylnaphthalene => 1-Naphthaldehyde. 1-Hydroxymethylnaphthalene + NAD+ <=> 1-Naphthaldehyde + NADH + H+ (R06917, EC 1.1.1.1). Catalysed by S-(hydroxymethyl)glutathione dehydrogenase / alcohol dehydrogenase: LCN96_10660, LCN96_27030, LCN96_48605; alcohol dehydrogenase, propanol-preferring: LCN96_19920, adhP (LCN96_45595).
* (2-Naphthyl)methanol => 2-Naphthaldehyde. (2-Naphthyl)methanol + NAD+ <=> 2-Naphthaldehyde + NADH + H+ (R06927, EC 1.1.1.1). Catalysed by S-(hydroxymethyl)glutathione dehydrogenase / alcohol dehydrogenase: LCN96_10660, LCN96_27030, LCN96_48605; alcohol dehydrogenase, propanol-preferring: LCN96_19920, adhP.
